Regulon: BGIOSGA025242 targets (part 1 of 2)
Species: Oryza sativa Indica Group
Database: PlantRegMap
Method: promoter scan with the factor's binding motif, no further support

Genes with the motif in their promoter (3587):
BGIOSGA000013, BGIOSGA000019, BGIOSGA000022, BGIOSGA000024, BGIOSGA000033, BGIOSGA000035, BGIOSGA000089, BGIOSGA000090, BGIOSGA000092, BGIOSGA000101, BGIOSGA000109, BGIOSGA000129, BGIOSGA000135, BGIOSGA000144, BGIOSGA000149, BGIOSGA000152, BGIOSGA000167, BGIOSGA000183, BGIOSGA000192, BGIOSGA000198, BGIOSGA000205, BGIOSGA000210, BGIOSGA000220, BGIOSGA000221, BGIOSGA000224,
BGIOSGA000231, BGIOSGA000233, BGIOSGA000234, BGIOSGA000250, BGIOSGA000252, BGIOSGA000254, BGIOSGA000255, BGIOSGA000260, BGIOSGA000306, BGIOSGA000327, BGIOSGA000340, BGIOSGA000343, BGIOSGA000348, BGIOSGA000352, BGIOSGA000359, BGIOSGA000366, BGIOSGA000378, BGIOSGA000410, BGIOSGA000413, BGIOSGA000421, BGIOSGA000440, BGIOSGA000480, BGIOSGA000485, BGIOSGA000495, BGIOSGA000503,
BGIOSGA000515, BGIOSGA000581, BGIOSGA000594, BGIOSGA000605, BGIOSGA000607, BGIOSGA000612, BGIOSGA000618, BGIOSGA000648, BGIOSGA000649, BGIOSGA000699, BGIOSGA000709, BGIOSGA000729, BGIOSGA000778, BGIOSGA000787, BGIOSGA000794, BGIOSGA000813, BGIOSGA000819, BGIOSGA000864, BGIOSGA000875, BGIOSGA000898, BGIOSGA000906, BGIOSGA000937, BGIOSGA000960, BGIOSGA000980, BGIOSGA000981,
BGIOSGA000995, BGIOSGA001011, BGIOSGA001046, BGIOSGA001082, BGIOSGA001089, BGIOSGA001138, BGIOSGA001142, BGIOSGA001153, BGIOSGA001164, BGIOSGA001193, BGIOSGA001206, BGIOSGA001209, BGIOSGA001210, BGIOSGA001220, BGIOSGA001230, BGIOSGA001237, BGIOSGA001243, BGIOSGA001256, BGIOSGA001260, BGIOSGA001261, BGIOSGA001265, BGIOSGA001266, BGIOSGA001274, BGIOSGA001276, BGIOSGA001289,
BGIOSGA001326, BGIOSGA001343, BGIOSGA001353, BGIOSGA001358, BGIOSGA001366, BGIOSGA001372, BGIOSGA001376, BGIOSGA001382, BGIOSGA001413, BGIOSGA001441, BGIOSGA001443, BGIOSGA001465, BGIOSGA001477, BGIOSGA001482, BGIOSGA001490, BGIOSGA001491, BGIOSGA001521, BGIOSGA001523, BGIOSGA001535, BGIOSGA001543, BGIOSGA001545, BGIOSGA001550, BGIOSGA001589, BGIOSGA001604, BGIOSGA001616,
BGIOSGA001621, BGIOSGA001624, BGIOSGA001632, BGIOSGA001636, BGIOSGA001641, BGIOSGA001643, BGIOSGA001646, BGIOSGA001680, BGIOSGA001682, BGIOSGA001683, BGIOSGA001685, BGIOSGA001706, BGIOSGA001708, BGIOSGA001712, BGIOSGA001713, BGIOSGA001728, BGIOSGA001738, BGIOSGA001760, BGIOSGA001761, BGIOSGA001775, BGIOSGA001781, BGIOSGA001789, BGIOSGA001798, BGIOSGA001814, BGIOSGA001815,
BGIOSGA001834, BGIOSGA001847, BGIOSGA001849, BGIOSGA001881, BGIOSGA001893, BGIOSGA001901, BGIOSGA001903, BGIOSGA001909, BGIOSGA001910, BGIOSGA001912, BGIOSGA001922, BGIOSGA001927, BGIOSGA001931, BGIOSGA001943, BGIOSGA001949, BGIOSGA001972, BGIOSGA001982, BGIOSGA001995, BGIOSGA002011, BGIOSGA002014, BGIOSGA002018, BGIOSGA002024, BGIOSGA002025, BGIOSGA002038, BGIOSGA002052,
BGIOSGA002054, BGIOSGA002073, BGIOSGA002101, BGIOSGA002105, BGIOSGA002106, BGIOSGA002117, BGIOSGA002141, BGIOSGA002148, BGIOSGA002154, BGIOSGA002162, BGIOSGA002171, BGIOSGA002196, BGIOSGA002200, BGIOSGA002211, BGIOSGA002230, BGIOSGA002240, BGIOSGA002241, BGIOSGA002243, BGIOSGA002250, BGIOSGA002275, BGIOSGA002290, BGIOSGA002292, BGIOSGA002297, BGIOSGA002351, BGIOSGA002355,
BGIOSGA002356, BGIOSGA002363, BGIOSGA002369, BGIOSGA002370, BGIOSGA002371, BGIOSGA002395, BGIOSGA002404, BGIOSGA002418, BGIOSGA002419, BGIOSGA002438, BGIOSGA002442, BGIOSGA002454, BGIOSGA002492, BGIOSGA002501, BGIOSGA002518, BGIOSGA002537, BGIOSGA002545, BGIOSGA002551, BGIOSGA002553, BGIOSGA002567, BGIOSGA002571, BGIOSGA002575, BGIOSGA002582, BGIOSGA002589, BGIOSGA002615,
BGIOSGA002616, BGIOSGA002646, BGIOSGA002654, BGIOSGA002660, BGIOSGA002667, BGIOSGA002670, BGIOSGA002673, BGIOSGA002674, BGIOSGA002681, BGIOSGA002697, BGIOSGA002716, BGIOSGA002725, BGIOSGA002759, BGIOSGA002763, BGIOSGA002764, BGIOSGA002768, BGIOSGA002775, BGIOSGA002792, BGIOSGA002800, BGIOSGA002812, BGIOSGA002814, BGIOSGA002815, BGIOSGA002829, BGIOSGA002837, BGIOSGA002851,
BGIOSGA002859, BGIOSGA002870, BGIOSGA002871, BGIOSGA002875, BGIOSGA002885, BGIOSGA002895, BGIOSGA002898, BGIOSGA002902, BGIOSGA002923, BGIOSGA002928, BGIOSGA002937, BGIOSGA002946, BGIOSGA002958, BGIOSGA002966, BGIOSGA002986, BGIOSGA002994, BGIOSGA002995, BGIOSGA003000, BGIOSGA003001, BGIOSGA003002, BGIOSGA003034, BGIOSGA003039, BGIOSGA003043, BGIOSGA003047, BGIOSGA003052,
BGIOSGA003054, BGIOSGA003064, BGIOSGA003066, BGIOSGA003103, BGIOSGA003105, BGIOSGA003113, BGIOSGA003123, BGIOSGA003127, BGIOSGA003143, BGIOSGA003150, BGIOSGA003155, BGIOSGA003156, BGIOSGA003161, BGIOSGA003176, BGIOSGA003199, BGIOSGA003200, BGIOSGA003220, BGIOSGA003221, BGIOSGA003224, BGIOSGA003236, BGIOSGA003247, BGIOSGA003300, BGIOSGA003320, BGIOSGA003356, BGIOSGA003368,
BGIOSGA003369, BGIOSGA003375, BGIOSGA003380, BGIOSGA003396, BGIOSGA003412, BGIOSGA003414, BGIOSGA003427, BGIOSGA003435, BGIOSGA003450, BGIOSGA003455, BGIOSGA003462, BGIOSGA003463, BGIOSGA003468, BGIOSGA003475, BGIOSGA003478, BGIOSGA003479, BGIOSGA003483, BGIOSGA003523, BGIOSGA003534, BGIOSGA003539, BGIOSGA003541, BGIOSGA003546, BGIOSGA003554, BGIOSGA003579, BGIOSGA003585,
BGIOSGA003594, BGIOSGA003602, BGIOSGA003610, BGIOSGA003611, BGIOSGA003617, BGIOSGA003625, BGIOSGA003630, BGIOSGA003631, BGIOSGA003657, BGIOSGA003681, BGIOSGA003690, BGIOSGA003694, BGIOSGA003740, BGIOSGA003748, BGIOSGA003751, BGIOSGA003756, BGIOSGA003763, BGIOSGA003765, BGIOSGA003818, BGIOSGA003819, BGIOSGA003830, BGIOSGA003832, BGIOSGA003833, BGIOSGA003842, BGIOSGA003846,
BGIOSGA003848, BGIOSGA003851, BGIOSGA003857, BGIOSGA003864, BGIOSGA003865, BGIOSGA003868, BGIOSGA003874, BGIOSGA003882, BGIOSGA003888, BGIOSGA003898, BGIOSGA003904, BGIOSGA003905, BGIOSGA003933, BGIOSGA003964, BGIOSGA004004, BGIOSGA004012, BGIOSGA004038, BGIOSGA004040, BGIOSGA004049, BGIOSGA004063, BGIOSGA004068, BGIOSGA004075, BGIOSGA004076, BGIOSGA004099, BGIOSGA004106,
BGIOSGA004109, BGIOSGA004148, BGIOSGA004154, BGIOSGA004163, BGIOSGA004195, BGIOSGA004201, BGIOSGA004208, BGIOSGA004242, BGIOSGA004256, BGIOSGA004261, BGIOSGA004263, BGIOSGA004265, BGIOSGA004294, BGIOSGA004330, BGIOSGA004368, BGIOSGA004395, BGIOSGA004397, BGIOSGA004404, BGIOSGA004409, BGIOSGA004433, BGIOSGA004437, BGIOSGA004449, BGIOSGA004466, BGIOSGA004473, BGIOSGA004474,
BGIOSGA004483, BGIOSGA004486, BGIOSGA004507, BGIOSGA004513, BGIOSGA004535, BGIOSGA004540, BGIOSGA004544, BGIOSGA004548, BGIOSGA004576, BGIOSGA004589, BGIOSGA004657, BGIOSGA004667, BGIOSGA004670, BGIOSGA004672, BGIOSGA004681, BGIOSGA004693, BGIOSGA004697, BGIOSGA004701, BGIOSGA004718, BGIOSGA004723, BGIOSGA004730, BGIOSGA004735, BGIOSGA004760, BGIOSGA004780, BGIOSGA004788,
BGIOSGA004790, BGIOSGA004810, BGIOSGA004828, BGIOSGA004831, BGIOSGA004851, BGIOSGA004860, BGIOSGA004875, BGIOSGA004880, BGIOSGA004886, BGIOSGA004892, BGIOSGA004944, BGIOSGA004947, BGIOSGA004969, BGIOSGA004970, BGIOSGA004979, BGIOSGA004980, BGIOSGA004982, BGIOSGA004988, BGIOSGA005040, BGIOSGA005051, BGIOSGA005067, BGIOSGA005082, BGIOSGA005089, BGIOSGA005090, BGIOSGA005092,
BGIOSGA005095, BGIOSGA005102, BGIOSGA005114, BGIOSGA005116, BGIOSGA005118, BGIOSGA005120, BGIOSGA005121, BGIOSGA005122, BGIOSGA005128, BGIOSGA005136, BGIOSGA005146, BGIOSGA005156, BGIOSGA005158, BGIOSGA005167, BGIOSGA005170, BGIOSGA005176, BGIOSGA005195, BGIOSGA005206, BGIOSGA005207, BGIOSGA005210, BGIOSGA005234, BGIOSGA005259, BGIOSGA005264, BGIOSGA005281, BGIOSGA005288,
BGIOSGA005295, BGIOSGA005318, BGIOSGA005322, BGIOSGA005323, BGIOSGA005333, BGIOSGA005384, BGIOSGA005391, BGIOSGA005400, BGIOSGA005406, BGIOSGA005409, BGIOSGA005411, BGIOSGA005412, BGIOSGA005418, BGIOSGA005437, BGIOSGA005440, BGIOSGA005454, BGIOSGA005479, BGIOSGA005481, BGIOSGA005482, BGIOSGA005485, BGIOSGA005488, BGIOSGA005493, BGIOSGA005529, BGIOSGA005541, BGIOSGA005568,
BGIOSGA005578, BGIOSGA005589, BGIOSGA005596, BGIOSGA005621, BGIOSGA005629, BGIOSGA005633, BGIOSGA005639, BGIOSGA005640, BGIOSGA005644, BGIOSGA005665, BGIOSGA005703, BGIOSGA005704, BGIOSGA005708, BGIOSGA005711, BGIOSGA005731, BGIOSGA005761, BGIOSGA005788, BGIOSGA005812, BGIOSGA005814, BGIOSGA005815, BGIOSGA005820, BGIOSGA005843, BGIOSGA005883, BGIOSGA005902, BGIOSGA005919,
BGIOSGA005921, BGIOSGA005933, BGIOSGA005946, BGIOSGA006028, BGIOSGA006044, BGIOSGA006050, BGIOSGA006058, BGIOSGA006059, BGIOSGA006066, BGIOSGA006069, BGIOSGA006085, BGIOSGA006100, BGIOSGA006101, BGIOSGA006114, BGIOSGA006118, BGIOSGA006129, BGIOSGA006132, BGIOSGA006136, BGIOSGA006138, BGIOSGA006147, BGIOSGA006149, BGIOSGA006176, BGIOSGA006189, BGIOSGA006202, BGIOSGA006209,
BGIOSGA006211, BGIOSGA006215, BGIOSGA006217, BGIOSGA006219, BGIOSGA006224, BGIOSGA006233, BGIOSGA006234, BGIOSGA006251, BGIOSGA006258, BGIOSGA006267, BGIOSGA006286, BGIOSGA006296, BGIOSGA006298, BGIOSGA006301, BGIOSGA006332, BGIOSGA006342, BGIOSGA006365, BGIOSGA006373, BGIOSGA006374, BGIOSGA006378, BGIOSGA006394, BGIOSGA006409, BGIOSGA006421, BGIOSGA006435, BGIOSGA006438,
BGIOSGA006439, BGIOSGA006441, BGIOSGA006466, BGIOSGA006475, BGIOSGA006482, BGIOSGA006534, BGIOSGA006551, BGIOSGA006553, BGIOSGA006560, BGIOSGA006581, BGIOSGA006589, BGIOSGA006617, BGIOSGA006628, BGIOSGA006632, BGIOSGA006633, BGIOSGA006638, BGIOSGA006654, BGIOSGA006661, BGIOSGA006675, BGIOSGA006677, BGIOSGA006678, BGIOSGA006679, BGIOSGA006683, BGIOSGA006686, BGIOSGA006702,
BGIOSGA006710, BGIOSGA006711, BGIOSGA006715, BGIOSGA006749, BGIOSGA006762, BGIOSGA006781, BGIOSGA006782, BGIOSGA006784, BGIOSGA006793, BGIOSGA006807, BGIOSGA006845, BGIOSGA006847, BGIOSGA006865, BGIOSGA006867, BGIOSGA006874, BGIOSGA006891, BGIOSGA006898, BGIOSGA006904, BGIOSGA006913, BGIOSGA006917, BGIOSGA006919, BGIOSGA006920, BGIOSGA006923, BGIOSGA006924, BGIOSGA006933,
BGIOSGA006936, BGIOSGA006943, BGIOSGA006950, BGIOSGA006954, BGIOSGA006957, BGIOSGA006991, BGIOSGA007008, BGIOSGA007010, BGIOSGA007016, BGIOSGA007019, BGIOSGA007029, BGIOSGA007042, BGIOSGA007043, BGIOSGA007061, BGIOSGA007069, BGIOSGA007070, BGIOSGA007071, BGIOSGA007077, BGIOSGA007088, BGIOSGA007090, BGIOSGA007091, BGIOSGA007096, BGIOSGA007123, BGIOSGA007129, BGIOSGA007134,
BGIOSGA007147, BGIOSGA007164, BGIOSGA007168, BGIOSGA007174, BGIOSGA007211, BGIOSGA007213, BGIOSGA007214, BGIOSGA007216, BGIOSGA007238, BGIOSGA007279, BGIOSGA007293, BGIOSGA007337, BGIOSGA007360, BGIOSGA007361, BGIOSGA007378, BGIOSGA007406, BGIOSGA007408, BGIOSGA007435, BGIOSGA007437, BGIOSGA007438, BGIOSGA007448, BGIOSGA007455, BGIOSGA007467, BGIOSGA007475, BGIOSGA007489,
BGIOSGA007492, BGIOSGA007506, BGIOSGA007527, BGIOSGA007539, BGIOSGA007540, BGIOSGA007545, BGIOSGA007546, BGIOSGA007548, BGIOSGA007557, BGIOSGA007559, BGIOSGA007567, BGIOSGA007575, BGIOSGA007580, BGIOSGA007594, BGIOSGA007615, BGIOSGA007636, BGIOSGA007640, BGIOSGA007652, BGIOSGA007657, BGIOSGA007658, BGIOSGA007659, BGIOSGA007661, BGIOSGA007663, BGIOSGA007664, BGIOSGA007665,
BGIOSGA007671, BGIOSGA007685, BGIOSGA007704, BGIOSGA007709, BGIOSGA007733, BGIOSGA007741, BGIOSGA007746, BGIOSGA007751, BGIOSGA007785, BGIOSGA007795, BGIOSGA007804, BGIOSGA007805, BGIOSGA007817, BGIOSGA007852, BGIOSGA007876, BGIOSGA007877, BGIOSGA007901, BGIOSGA007917, BGIOSGA007921, BGIOSGA007944, BGIOSGA007946, BGIOSGA007948, BGIOSGA007959, BGIOSGA007964, BGIOSGA007975,
BGIOSGA007988, BGIOSGA007998, BGIOSGA008039, BGIOSGA008044, BGIOSGA008055, BGIOSGA008076, BGIOSGA008080, BGIOSGA008105, BGIOSGA008120, BGIOSGA008135, BGIOSGA008139, BGIOSGA008156, BGIOSGA008182, BGIOSGA008190, BGIOSGA008197, BGIOSGA008232, BGIOSGA008240, BGIOSGA008241, BGIOSGA008258, BGIOSGA008268, BGIOSGA008282, BGIOSGA008298, BGIOSGA008315, BGIOSGA008319, BGIOSGA008333,
BGIOSGA008343, BGIOSGA008345, BGIOSGA008349, BGIOSGA008355, BGIOSGA008360, BGIOSGA008361, BGIOSGA008363, BGIOSGA008377, BGIOSGA008381, BGIOSGA008407, BGIOSGA008420, BGIOSGA008447, BGIOSGA008459, BGIOSGA008473, BGIOSGA008479, BGIOSGA008498, BGIOSGA008511, BGIOSGA008535, BGIOSGA008539, BGIOSGA008618, BGIOSGA008621, BGIOSGA008628, BGIOSGA008677, BGIOSGA008681, BGIOSGA008715,
BGIOSGA008717, BGIOSGA008730, BGIOSGA008741, BGIOSGA008762, BGIOSGA008765, BGIOSGA008791, BGIOSGA008817, BGIOSGA008824, BGIOSGA008832, BGIOSGA008844, BGIOSGA008851, BGIOSGA008854, BGIOSGA008869, BGIOSGA008891, BGIOSGA008892, BGIOSGA008914, BGIOSGA008918, BGIOSGA008936, BGIOSGA008939, BGIOSGA008962, BGIOSGA008964, BGIOSGA008969, BGIOSGA008971, BGIOSGA008978, BGIOSGA008989,
BGIOSGA008998, BGIOSGA009017, BGIOSGA009027, BGIOSGA009044, BGIOSGA009054, BGIOSGA009087, BGIOSGA009092, BGIOSGA009094, BGIOSGA009095, BGIOSGA009152, BGIOSGA009164, BGIOSGA009180, BGIOSGA009185, BGIOSGA009187, BGIOSGA009190, BGIOSGA009201, BGIOSGA009221, BGIOSGA009222, BGIOSGA009234, BGIOSGA009302, BGIOSGA009304, BGIOSGA009309, BGIOSGA009311, BGIOSGA009322, BGIOSGA009324,
BGIOSGA009357, BGIOSGA009381, BGIOSGA009388, BGIOSGA009404, BGIOSGA009437, BGIOSGA009443, BGIOSGA009444, BGIOSGA009446, BGIOSGA009448, BGIOSGA009461, BGIOSGA009476, BGIOSGA009483, BGIOSGA009488, BGIOSGA009489, BGIOSGA009490, BGIOSGA009491, BGIOSGA009537, BGIOSGA009551, BGIOSGA009554, BGIOSGA009564, BGIOSGA009567, BGIOSGA009575, BGIOSGA009578, BGIOSGA009579, BGIOSGA009605,
BGIOSGA009607, BGIOSGA009628, BGIOSGA009633, BGIOSGA009647, BGIOSGA009651, BGIOSGA009660, BGIOSGA009669, BGIOSGA009671, BGIOSGA009674, BGIOSGA009678, BGIOSGA009725, BGIOSGA009735, BGIOSGA009744, BGIOSGA009745, BGIOSGA009770, BGIOSGA009780, BGIOSGA009811, BGIOSGA009825, BGIOSGA009838, BGIOSGA009843, BGIOSGA009859, BGIOSGA009876, BGIOSGA009893, BGIOSGA009898, BGIOSGA009967,
BGIOSGA009982, BGIOSGA009985, BGIOSGA009993, BGIOSGA009995, BGIOSGA010044, BGIOSGA010073, BGIOSGA010078, BGIOSGA010094, BGIOSGA010097, BGIOSGA010099, BGIOSGA010104, BGIOSGA010117, BGIOSGA010130, BGIOSGA010136, BGIOSGA010138, BGIOSGA010143, BGIOSGA010146, BGIOSGA010179, BGIOSGA010183, BGIOSGA010187, BGIOSGA010188, BGIOSGA010194, BGIOSGA010219, BGIOSGA010220, BGIOSGA010241,
BGIOSGA010266, BGIOSGA010269, BGIOSGA010272, BGIOSGA010283, BGIOSGA010292, BGIOSGA010296, BGIOSGA010300, BGIOSGA010309, BGIOSGA010315, BGIOSGA010326, BGIOSGA010347, BGIOSGA010350, BGIOSGA010372, BGIOSGA010377, BGIOSGA010391, BGIOSGA010392, BGIOSGA010395, BGIOSGA010415, BGIOSGA010421, BGIOSGA010423, BGIOSGA010427, BGIOSGA010435, BGIOSGA010450, BGIOSGA010456, BGIOSGA010458,
BGIOSGA010473, BGIOSGA010487, BGIOSGA010498, BGIOSGA010505, BGIOSGA010531, BGIOSGA010541, BGIOSGA010566, BGIOSGA010567, BGIOSGA010614, BGIOSGA010619, BGIOSGA010662, BGIOSGA010678, BGIOSGA010695, BGIOSGA010696, BGIOSGA010700, BGIOSGA010702, BGIOSGA010723, BGIOSGA010747, BGIOSGA010752, BGIOSGA010775, BGIOSGA010807, BGIOSGA010832, BGIOSGA010841, BGIOSGA010846, BGIOSGA010863,
BGIOSGA010871, BGIOSGA010902, BGIOSGA010935, BGIOSGA010941, BGIOSGA010944, BGIOSGA010977, BGIOSGA010984, BGIOSGA011003, BGIOSGA011044, BGIOSGA011067, BGIOSGA011092, BGIOSGA011117, BGIOSGA011129, BGIOSGA011158, BGIOSGA011173, BGIOSGA011174, BGIOSGA011197, BGIOSGA011225, BGIOSGA011252, BGIOSGA011256, BGIOSGA011266, BGIOSGA011282, BGIOSGA011295, BGIOSGA011297, BGIOSGA011317,
BGIOSGA011323, BGIOSGA011344, BGIOSGA011355, BGIOSGA011378, BGIOSGA011379, BGIOSGA011385, BGIOSGA011411, BGIOSGA011418, BGIOSGA011458, BGIOSGA011488, BGIOSGA011494, BGIOSGA011526, BGIOSGA011529, BGIOSGA011530, BGIOSGA011533, BGIOSGA011534, BGIOSGA011547, BGIOSGA011553, BGIOSGA011559, BGIOSGA011569, BGIOSGA011587, BGIOSGA011589, BGIOSGA011611, BGIOSGA011625, BGIOSGA011633,
BGIOSGA011643, BGIOSGA011644, BGIOSGA011649, BGIOSGA011652, BGIOSGA011685, BGIOSGA011692, BGIOSGA011699, BGIOSGA011714, BGIOSGA011715, BGIOSGA011722, BGIOSGA011756, BGIOSGA011785, BGIOSGA011792, BGIOSGA011800, BGIOSGA011808, BGIOSGA011816, BGIOSGA011832, BGIOSGA011836, BGIOSGA011838, BGIOSGA011880, BGIOSGA011907, BGIOSGA011992, BGIOSGA011998, BGIOSGA012000, BGIOSGA012007,
BGIOSGA012027, BGIOSGA012052, BGIOSGA012075, BGIOSGA012086, BGIOSGA012089, BGIOSGA012096, BGIOSGA012099, BGIOSGA012111, BGIOSGA012114, BGIOSGA012130, BGIOSGA012143, BGIOSGA012144, BGIOSGA012147, BGIOSGA012165, BGIOSGA012184, BGIOSGA012195, BGIOSGA012210, BGIOSGA012229, BGIOSGA012240, BGIOSGA012247, BGIOSGA012249, BGIOSGA012250, BGIOSGA012282, BGIOSGA012289, BGIOSGA012325,
BGIOSGA012341, BGIOSGA012347, BGIOSGA012360, BGIOSGA012364, BGIOSGA012376, BGIOSGA012377, BGIOSGA012381, BGIOSGA012386, BGIOSGA012389, BGIOSGA012404, BGIOSGA012416, BGIOSGA012465, BGIOSGA012484, BGIOSGA012504, BGIOSGA012548, BGIOSGA012567, BGIOSGA012591, BGIOSGA012613, BGIOSGA012617, BGIOSGA012621, BGIOSGA012622, BGIOSGA012626, BGIOSGA012650, BGIOSGA012656, BGIOSGA012657,
BGIOSGA012665, BGIOSGA012667, BGIOSGA012720, BGIOSGA012724, BGIOSGA012729, BGIOSGA012741, BGIOSGA012742, BGIOSGA012745, BGIOSGA012749, BGIOSGA012774, BGIOSGA012778, BGIOSGA012783, BGIOSGA012786, BGIOSGA012805, BGIOSGA012815, BGIOSGA012821, BGIOSGA012823, BGIOSGA012844, BGIOSGA012867, BGIOSGA012873, BGIOSGA012891, BGIOSGA012892, BGIOSGA012896, BGIOSGA012900, BGIOSGA012901,
BGIOSGA012902, BGIOSGA012909, BGIOSGA012925, BGIOSGA012926, BGIOSGA012931, BGIOSGA012937, BGIOSGA012954, BGIOSGA012976, BGIOSGA012981, BGIOSGA012986, BGIOSGA012998, BGIOSGA013001, BGIOSGA013007, BGIOSGA013020, BGIOSGA013034, BGIOSGA013039, BGIOSGA013066, BGIOSGA013069, BGIOSGA013073, BGIOSGA013078, BGIOSGA013084, BGIOSGA013090, BGIOSGA013109, BGIOSGA013111, BGIOSGA013135,
BGIOSGA013139, BGIOSGA013143, BGIOSGA013150, BGIOSGA013152, BGIOSGA013160, BGIOSGA013165, BGIOSGA013178, BGIOSGA013184, BGIOSGA013200, BGIOSGA013201, BGIOSGA013203, BGIOSGA013218, BGIOSGA013219, BGIOSGA013232, BGIOSGA013247, BGIOSGA013254, BGIOSGA013255, BGIOSGA013258, BGIOSGA013267, BGIOSGA013281, BGIOSGA013297, BGIOSGA013300, BGIOSGA013324, BGIOSGA013327, BGIOSGA013343,
BGIOSGA013353, BGIOSGA013389, BGIOSGA013392, BGIOSGA013394, BGIOSGA013408, BGIOSGA013411, BGIOSGA013418, BGIOSGA013434, BGIOSGA013463, BGIOSGA013476, BGIOSGA013484, BGIOSGA013490, BGIOSGA013498, BGIOSGA013503, BGIOSGA013515, BGIOSGA013541, BGIOSGA013550, BGIOSGA013557, BGIOSGA013570, BGIOSGA013589, BGIOSGA013590, BGIOSGA013610, BGIOSGA013619, BGIOSGA013622, BGIOSGA013631,
BGIOSGA013638, BGIOSGA013647, BGIOSGA013666, BGIOSGA013679, BGIOSGA013730, BGIOSGA013743, BGIOSGA013751, BGIOSGA013758, BGIOSGA013760, BGIOSGA013762, BGIOSGA013796, BGIOSGA013797, BGIOSGA013799, BGIOSGA013807, BGIOSGA013849, BGIOSGA013852, BGIOSGA013877, BGIOSGA013879, BGIOSGA013892, BGIOSGA013898, BGIOSGA013901, BGIOSGA013918, BGIOSGA013920, BGIOSGA013921, BGIOSGA013938,
BGIOSGA013947, BGIOSGA013987, BGIOSGA013996, BGIOSGA013997, BGIOSGA014007, BGIOSGA014018, BGIOSGA014028, BGIOSGA014036, BGIOSGA014039, BGIOSGA014066, BGIOSGA014079, BGIOSGA014088, BGIOSGA014126, BGIOSGA014130, BGIOSGA014138, BGIOSGA014142, BGIOSGA014150, BGIOSGA014181, BGIOSGA014210, BGIOSGA014223, BGIOSGA014242, BGIOSGA014244, BGIOSGA014257, BGIOSGA014265, BGIOSGA014273,
BGIOSGA014288, BGIOSGA014314, BGIOSGA014318, BGIOSGA014325, BGIOSGA014326, BGIOSGA014340, BGIOSGA014370, BGIOSGA014371, BGIOSGA014381, BGIOSGA014390, BGIOSGA014399, BGIOSGA014408, BGIOSGA014410, BGIOSGA014413, BGIOSGA014440, BGIOSGA014441, BGIOSGA014442, BGIOSGA014455, BGIOSGA014468, BGIOSGA014478, BGIOSGA014506, BGIOSGA014536, BGIOSGA014564, BGIOSGA014567, BGIOSGA014568,
BGIOSGA014569, BGIOSGA014573, BGIOSGA014613, BGIOSGA014615, BGIOSGA014623, BGIOSGA014630, BGIOSGA014656, BGIOSGA014659, BGIOSGA014674, BGIOSGA014675, BGIOSGA014682, BGIOSGA014701, BGIOSGA014732, BGIOSGA014737, BGIOSGA014749, BGIOSGA014765, BGIOSGA014769, BGIOSGA014792, BGIOSGA014795, BGIOSGA014799, BGIOSGA014807, BGIOSGA014819, BGIOSGA014843, BGIOSGA014867, BGIOSGA014870,
BGIOSGA014894, BGIOSGA014943, BGIOSGA014958, BGIOSGA014972, BGIOSGA015016, BGIOSGA015017, BGIOSGA015034, BGIOSGA015058, BGIOSGA015073, BGIOSGA015074, BGIOSGA015076, BGIOSGA015078, BGIOSGA015080, BGIOSGA015084, BGIOSGA015087, BGIOSGA015089, BGIOSGA015105, BGIOSGA015110, BGIOSGA015138, BGIOSGA015145, BGIOSGA015161, BGIOSGA015167, BGIOSGA015176, BGIOSGA015196, BGIOSGA015201,
BGIOSGA015206, BGIOSGA015217, BGIOSGA015218, BGIOSGA015222, BGIOSGA015226, BGIOSGA015230, BGIOSGA015243, BGIOSGA015246, BGIOSGA015261, BGIOSGA015263, BGIOSGA015272, BGIOSGA015285, BGIOSGA015291, BGIOSGA015293, BGIOSGA015298, BGIOSGA015299, BGIOSGA015322, BGIOSGA015346, BGIOSGA015356, BGIOSGA015362, BGIOSGA015367, BGIOSGA015420, BGIOSGA015425, BGIOSGA015460, BGIOSGA015461,
BGIOSGA015463, BGIOSGA015471, BGIOSGA015475, BGIOSGA015491, BGIOSGA015508, BGIOSGA015510, BGIOSGA015518, BGIOSGA015522, BGIOSGA015526, BGIOSGA015528, BGIOSGA015531, BGIOSGA015546, BGIOSGA015556, BGIOSGA015575, BGIOSGA015592, BGIOSGA015610, BGIOSGA015611, BGIOSGA015623, BGIOSGA015647, BGIOSGA015660, BGIOSGA015661, BGIOSGA015674, BGIOSGA015678, BGIOSGA015685, BGIOSGA015690,
BGIOSGA015691, BGIOSGA015693, BGIOSGA015703, BGIOSGA015706, BGIOSGA015714, BGIOSGA015725, BGIOSGA015726, BGIOSGA015727, BGIOSGA015732, BGIOSGA015733, BGIOSGA015743, BGIOSGA015747, BGIOSGA015752, BGIOSGA015757, BGIOSGA015758, BGIOSGA015765, BGIOSGA015775, BGIOSGA015786, BGIOSGA015802, BGIOSGA015808, BGIOSGA015811, BGIOSGA015816, BGIOSGA015878, BGIOSGA015895, BGIOSGA015898,
BGIOSGA015903, BGIOSGA015906, BGIOSGA015923, BGIOSGA015930, BGIOSGA015953, BGIOSGA015983, BGIOSGA015985, BGIOSGA015988, BGIOSGA015991, BGIOSGA016013, BGIOSGA016023, BGIOSGA016027, BGIOSGA016032, BGIOSGA016033, BGIOSGA016038, BGIOSGA016044, BGIOSGA016045, BGIOSGA016049, BGIOSGA016064, BGIOSGA016067, BGIOSGA016071, BGIOSGA016084, BGIOSGA016096, BGIOSGA016127, BGIOSGA016129,
BGIOSGA016141, BGIOSGA016146, BGIOSGA016156, BGIOSGA016160, BGIOSGA016167, BGIOSGA016172, BGIOSGA016174, BGIOSGA016183, BGIOSGA016210, BGIOSGA016219, BGIOSGA016220, BGIOSGA016235, BGIOSGA016245, BGIOSGA016262, BGIOSGA016284, BGIOSGA016287, BGIOSGA016289, BGIOSGA016300, BGIOSGA016309, BGIOSGA016322, BGIOSGA016323, BGIOSGA016350, BGIOSGA016402, BGIOSGA016415, BGIOSGA016442,
BGIOSGA016446, BGIOSGA016480, BGIOSGA016494, BGIOSGA016512, BGIOSGA016517, BGIOSGA016526, BGIOSGA016534, BGIOSGA016548, BGIOSGA016574, BGIOSGA016601, BGIOSGA016604, BGIOSGA016613, BGIOSGA016626, BGIOSGA016633, BGIOSGA016635, BGIOSGA016637, BGIOSGA016638, BGIOSGA016667, BGIOSGA016672, BGIOSGA016737, BGIOSGA016763, BGIOSGA016777, BGIOSGA016787, BGIOSGA016793, BGIOSGA016802,
BGIOSGA016809, BGIOSGA016814, BGIOSGA016816, BGIOSGA016828, BGIOSGA016835, BGIOSGA016849, BGIOSGA016851, BGIOSGA016856, BGIOSGA016869, BGIOSGA016875, BGIOSGA016878, BGIOSGA016884, BGIOSGA016887, BGIOSGA016893, BGIOSGA016909, BGIOSGA016940, BGIOSGA016943, BGIOSGA016951, BGIOSGA016963, BGIOSGA016968, BGIOSGA016981, BGIOSGA017023, BGIOSGA017043, BGIOSGA017081, BGIOSGA017087,
BGIOSGA017092, BGIOSGA017132, BGIOSGA017178, BGIOSGA017183, BGIOSGA017184, BGIOSGA017195, BGIOSGA017198, BGIOSGA017228, BGIOSGA017245, BGIOSGA017255, BGIOSGA017269, BGIOSGA017304, BGIOSGA017311, BGIOSGA017318, BGIOSGA017328, BGIOSGA017335, BGIOSGA017352, BGIOSGA017370, BGIOSGA017399, BGIOSGA017404, BGIOSGA017406, BGIOSGA017423, BGIOSGA017430, BGIOSGA017445, BGIOSGA017455,
BGIOSGA017457, BGIOSGA017477, BGIOSGA017481, BGIOSGA017504, BGIOSGA017507, BGIOSGA017511, BGIOSGA017519, BGIOSGA017531, BGIOSGA017559, BGIOSGA017605, BGIOSGA017610, BGIOSGA017612, BGIOSGA017628, BGIOSGA017645, BGIOSGA017648, BGIOSGA017671, BGIOSGA017673, BGIOSGA017695, BGIOSGA017699, BGIOSGA017700, BGIOSGA017730, BGIOSGA017732, BGIOSGA017734, BGIOSGA017738, BGIOSGA017744,
BGIOSGA017747, BGIOSGA017756, BGIOSGA017757, BGIOSGA017768, BGIOSGA017790, BGIOSGA017806, BGIOSGA017811, BGIOSGA017831, BGIOSGA017835, BGIOSGA017853, BGIOSGA017859, BGIOSGA017861, BGIOSGA017874, BGIOSGA017887, BGIOSGA017926, BGIOSGA017931, BGIOSGA017933, BGIOSGA017956, BGIOSGA017972, BGIOSGA017985, BGIOSGA018000, BGIOSGA018008, BGIOSGA018011, BGIOSGA018034, BGIOSGA018039,
BGIOSGA018054, BGIOSGA018073, BGIOSGA018080, BGIOSGA018106, BGIOSGA018122, BGIOSGA018136, BGIOSGA018137, BGIOSGA018139, BGIOSGA018153, BGIOSGA018155, BGIOSGA018156, BGIOSGA018162, BGIOSGA018193, BGIOSGA018208, BGIOSGA018237, BGIOSGA018246, BGIOSGA018252, BGIOSGA018262, BGIOSGA018263, BGIOSGA018266, BGIOSGA018294, BGIOSGA018316, BGIOSGA018330, BGIOSGA018338, BGIOSGA018339,
BGIOSGA018348, BGIOSGA018360, BGIOSGA018367, BGIOSGA018373, BGIOSGA018379, BGIOSGA018383, BGIOSGA018398, BGIOSGA018417, BGIOSGA018422, BGIOSGA018425, BGIOSGA018430, BGIOSGA018450, BGIOSGA018476, BGIOSGA018489, BGIOSGA018493, BGIOSGA018499, BGIOSGA018504, BGIOSGA018505, BGIOSGA018512, BGIOSGA018520, BGIOSGA018521, BGIOSGA018532, BGIOSGA018553, BGIOSGA018554, BGIOSGA018598,
BGIOSGA018600, BGIOSGA018602, BGIOSGA018603, BGIOSGA018604, BGIOSGA018615, BGIOSGA018633, BGIOSGA018640, BGIOSGA018643, BGIOSGA018649, BGIOSGA018658, BGIOSGA018675, BGIOSGA018677, BGIOSGA018696, BGIOSGA018698, BGIOSGA018701, BGIOSGA018702, BGIOSGA018707, BGIOSGA018710, BGIOSGA018717, BGIOSGA018741, BGIOSGA018744, BGIOSGA018745, BGIOSGA018757, BGIOSGA018765, BGIOSGA018766,
BGIOSGA018773, BGIOSGA018781, BGIOSGA018797, BGIOSGA018808, BGIOSGA018816, BGIOSGA018825, BGIOSGA018832, BGIOSGA018842, BGIOSGA018843, BGIOSGA018880, BGIOSGA018881, BGIOSGA018884, BGIOSGA018887, BGIOSGA018890, BGIOSGA018904, BGIOSGA018917, BGIOSGA018960, BGIOSGA018973, BGIOSGA018974, BGIOSGA018975, BGIOSGA018999, BGIOSGA019000, BGIOSGA019003, BGIOSGA019009, BGIOSGA019015,
BGIOSGA019074, BGIOSGA019085, BGIOSGA019090, BGIOSGA019092, BGIOSGA019113, BGIOSGA019126, BGIOSGA019162, BGIOSGA019164, BGIOSGA019165, BGIOSGA019168, BGIOSGA019182, BGIOSGA019191, BGIOSGA019197, BGIOSGA019201, BGIOSGA019212, BGIOSGA019226, BGIOSGA019231, BGIOSGA019240, BGIOSGA019250, BGIOSGA019254, BGIOSGA019275, BGIOSGA019276, BGIOSGA019293, BGIOSGA019297, BGIOSGA019330,
BGIOSGA019331, BGIOSGA019338, BGIOSGA019342, BGIOSGA019356, BGIOSGA019364, BGIOSGA019366, BGIOSGA019367, BGIOSGA019371, BGIOSGA019374, BGIOSGA019390, BGIOSGA019395, BGIOSGA019398, BGIOSGA019414, BGIOSGA019415, BGIOSGA019425, BGIOSGA019431, BGIOSGA019439, BGIOSGA019446, BGIOSGA019462, BGIOSGA019472, BGIOSGA019484, BGIOSGA019487, BGIOSGA019488, BGIOSGA019490, BGIOSGA019491,
BGIOSGA019499, BGIOSGA019506, BGIOSGA019507, BGIOSGA019513, BGIOSGA019516, BGIOSGA019518, BGIOSGA019519, BGIOSGA019520, BGIOSGA019536, BGIOSGA019538, BGIOSGA019569, BGIOSGA019573, BGIOSGA019575, BGIOSGA019586, BGIOSGA019589, BGIOSGA019593, BGIOSGA019606, BGIOSGA019616, BGIOSGA019622, BGIOSGA019634, BGIOSGA019649, BGIOSGA019688, BGIOSGA019698, BGIOSGA019708, BGIOSGA019735,
BGIOSGA019739, BGIOSGA019742, BGIOSGA019744, BGIOSGA019767, BGIOSGA019774, BGIOSGA019780, BGIOSGA019787, BGIOSGA019805, BGIOSGA019817, BGIOSGA019828, BGIOSGA019838, BGIOSGA019891, BGIOSGA019926, BGIOSGA019931, BGIOSGA019963, BGIOSGA019969, BGIOSGA019976, BGIOSGA019995, BGIOSGA020006, BGIOSGA020007, BGIOSGA020016, BGIOSGA020019, BGIOSGA020032, BGIOSGA020035, BGIOSGA020066,
BGIOSGA020069, BGIOSGA020070, BGIOSGA020074, BGIOSGA020083, BGIOSGA020146, BGIOSGA020152, BGIOSGA020153, BGIOSGA020168, BGIOSGA020170, BGIOSGA020178, BGIOSGA020179, BGIOSGA020191, BGIOSGA020208, BGIOSGA020224, BGIOSGA020237, BGIOSGA020251, BGIOSGA020258, BGIOSGA020263, BGIOSGA020287, BGIOSGA020295, BGIOSGA020301, BGIOSGA020307, BGIOSGA020317, BGIOSGA020325, BGIOSGA020328,
BGIOSGA020332, BGIOSGA020339, BGIOSGA020342, BGIOSGA020353, BGIOSGA020357, BGIOSGA020380, BGIOSGA020397, BGIOSGA020401, BGIOSGA020422, BGIOSGA020424, BGIOSGA020433, BGIOSGA020437, BGIOSGA020443, BGIOSGA020477, BGIOSGA020500, BGIOSGA020520, BGIOSGA020544, BGIOSGA020548, BGIOSGA020553, BGIOSGA020569, BGIOSGA020574, BGIOSGA020575, BGIOSGA020576, BGIOSGA020591, BGIOSGA020621
